A KEGG organism pathway
Organism: Thermotoga maritima MSB8 (Prokaryotes > Bacteria > Thermotogota > Thermotoga)
The steps and any description are KEGG's general ones. This genome's genes are matched to them by orthology.

Reaction sequence 1:
1) D-Galactose <=> alpha-D-Galactose (R10619, EC 5.1.3.3). Catalysed by aldose 1-epimerase: TM0282.
2) alpha-D-Galactose => alpha-D-Galactose 1-phosphate. ATP + alpha-D-Galactose <=> ADP + alpha-D-Galactose 1-phosphate (R01092, EC 2.7.1.6). Catalysed by galactokinase: TM1190.
3) alpha-D-Galactose 1-phosphate + UDP-glucose <=> UDP-alpha-D-galactose + D-Glucose 1-phosphate. UDP-glucose + alpha-D-Galactose 1-phosphate <=> D-Glucose 1-phosphate + UDP-alpha-D-galactose (R00955, EC 2.7.7.12). Catalysed by UDPglucose--hexose-1-phosphate uridylyltransferase: TM0896, TM1191.
4) UDP-alpha-D-galactose <=> UDP-glucose. UDP-glucose <=> UDP-alpha-D-galactose (R00291, EC 5.1.3.2). Catalysed by UDP-glucose 4-epimerase: TM0509.

Further reactions:
- D-Tagatose 6-phosphate <=> D-Tagatose 1,6-bisphosphate. D-Tagatose 6-phosphate + ATP <=> D-Tagatose 1,6-bisphosphate + ADP (R03236, EC 2.7.1.11). Catalysed by 6-phosphofructokinase 1: TM0209; ATP-dependent phosphofructokinase / diphosphate-dependent phosphofructokinase: TM0289.
- D-Tagatose 6-phosphate <=> D-Tagatose 1,6-bisphosphate. CTP + D-Tagatose 6-phosphate <=> CDP + D-Tagatose 1,6-bisphosphate (R03237, EC 2.7.1.11). Catalysed by 6-phosphofructokinase 1: TM0209.
- D-Tagatose 6-phosphate <=> D-Tagatose 1,6-bisphosphate. UTP + D-Tagatose 6-phosphate <=> UDP + D-Tagatose 1,6-bisphosphate (R03238, EC 2.7.1.11). Catalysed by 6-phosphofructokinase 1: TM0209.
- D-Tagatose 6-phosphate <=> D-Tagatose 1,6-bisphosphate. ITP + D-Tagatose 6-phosphate <=> IDP + D-Tagatose 1,6-bisphosphate (R03239, EC 2.7.1.11). Catalysed by 6-phosphofructokinase 1: TM0209.
- D-Galactose <=> D-Tagatose (R13545, EC 5.3.1.4). Catalysed by L-arabinose isomerase: TM0276.
- Lactose => alpha-D-Glucose + D-Galactose. Lactose + H2O <=> alpha-D-Glucose + D-Galactose (R01678, EC 3.2.1.23). Catalysed by beta-galactosidase: TM1193.
- alpha-D-Glucose <=> alpha-D-Glucose 6-phosphate. ATP + alpha-D-Glucose <=> ADP + alpha-D-Glucose 6-phosphate (R01786, EC 2.7.1.2). Catalysed by glucokinase: TM1469.
- Galactan => D-Galactose. Galactan + H2O <=> D-Galactose + Galactan (R01105, EC 3.2.1.23). Catalysed by beta-galactosidase: TM1193; beta-galactosidase: TM0310, TM1195.
- alpha-D-Galactosyl-(1->3)-1D-myo-inositol <=> D-Galactose + myo-Inositol. alpha-D-Galactosyl-(1->3)-1D-myo-inositol + H2O <=> myo-Inositol + D-Galactose (R01194, EC 3.2.1.22). Catalysed by alpha-galactosidase: TM1192.
- Raffinose => Sucrose. Raffinose + H2O <=> D-Galactose + Sucrose (R01103, EC 3.2.1.22). Catalysed by alpha-galactosidase: TM1192.
- Sucrose => D-Glucose + D-Fructose. Sucrose + H2O <=> D-Fructose + D-Glucose (R00801, EC 3.2.1.26). Catalysed by beta-fructofuranosidase: TM1414.
- Raffinose => Melibiose. Raffinose + H2O <=> Melibiose + D-Fructose (R02410, EC 3.2.1.26). Catalysed by beta-fructofuranosidase: TM1414.
- Melibiose => D-Galactose + D-Glucose. Melibiose + H2O <=> D-Galactose + D-Glucose (R01101, EC 3.2.1.22). Catalysed by alpha-galactosidase: TM1192.
- Stachyose => D-Galactose + Raffinose. Stachyose + H2O <=> Raffinose + D-Galactose (R03634, EC 3.2.1.22). Catalysed by alpha-galactosidase: TM1192.
- Stachyose => D-Gal alpha 1->6D-Gal alpha 1->6D-Glucose. Stachyose + H2O <=> D-Gal alpha 1->6D-Gal alpha 1->6D-Glucose + D-Fructose (R03635, EC 3.2.1.26). Catalysed by beta-fructofuranosidase: TM1414.
- D-Gal alpha 1->6D-Gal alpha 1->6D-Glucose => Melibiose + D-Galactose. D-Gal alpha 1->6D-Gal alpha 1->6D-Glucose + H2O <=> D-Galactose + Melibiose (R05549, EC 3.2.1.22). Catalysed by alpha-galactosidase: TM1192.
- 3-beta-D-Galactosyl-sn-glycerol <=> Glycerol + D-Galactose. 3-beta-D-Galactosyl-sn-glycerol + H2O <=> D-Galactose + Glycerol (R01104, EC 3.2.1.22). Catalysed by alpha-galactosidase: TM1192.
- Epimelibiose <=> D-Mannose + D-Galactose. Epimelibiose + H2O <=> D-Mannose + D-Galactose (R01329, EC 3.2.1.22). Catalysed by alpha-galactosidase: TM1192.
- Melibiitol <=> D-Sorbitol + D-Galactose. Melibiitol + H2O <=> D-Sorbitol + D-Galactose (R02926, EC 3.2.1.22). Catalysed by alpha-galactosidase: TM1192.

Compounds on the reference map, across all species:
UDP-glucose; D-Glucose; UDP-alpha-D-galactose; D-Fructose 6-phosphate; Sucrose; D-Fructose; D-Glucose 1-phosphate; Glycerone phosphate; Glycerol; D-Glyceraldehyde 3-phosphate; D-Galactose; myo-Inositol; D-Mannose; Lactose; alpha-D-Glucose; alpha-D-Galactose 1-phosphate; Raffinose; D-Glyceraldehyde; alpha-D-Glucose 6-phosphate; D-Sorbitol; D-Tagatose; D-Galactonate; alpha-D-Galactose; D-Tagatose 6-phosphate; D-Galactose 6-phosphate; N-Acetyl-D-galactosamine; 2-Dehydro-3-deoxy-D-galactonate; alpha-D-Galactosyl-(1->3)-1D-myo-inositol; 2-Dehydro-3-deoxy-6-phospho-D-galactonate; Stachyose; Galactitol; D-Galactosamine; D-Galactono-1,5-lactone; D-Galactono-1,4-lactone; UDP-alpha-D-galactofuranose; D-Tagatose 1,6-bisphosphate; Lactose 6'-phosphate; Melibiitol; Epimelibiose; 3-beta-D-Galactosyl-sn-glycerol; Melibiose; D-Gal alpha 1->6D-Gal alpha 1->6D-Glucose; Galactan; Galactitol 1-phosphate; N-Acetyl-D-galactosamine 6-phosphate; D-Galactosamine 6-phosphate

The pathway described above: Galactose metabolism - Thermotoga maritima MSB8
KEGG pathway tma00052
Class: Metabolism > Carbohydrate metabolism

Modules complete in this genome:
- Galactose degradation, Leloir pathway, galactose => alpha-D-glucose-1P (M00632)
- UDP-Gal biosynthesis, Gal => UDP-Gal (M00554)

Related pathways:
- Glycolysis / Gluconeogenesis; Pentose phosphate pathway; Pentose and glucuronate interconversions; Fructose and mannose metabolism; Amino sugar and nucleotide sugar metabolism
